# Teichoic acid biosynthesis - Leucobacter allii
KEGG pathway lall00552
Organism: Leucobacter allii (Prokaryotes > Bacteria > Actinomycetota > Leucobacter)
Genes are placed on KEGG's reference pathway by orthology. The organism may not use every step.
Class: Metabolism > Glycan biosynthesis and metabolism

Teichoic acids (TAs) are a class of cell surface glycopolymers found in the cell wall of Gram-positive bacteria. They are anionic polymers consisting of glycerol phosphate (GroP) or ribitol phosphate (RboP) repeat units linked by phosphodiester bonds. There are two types of teichoic acids: wall teichoic acid (WTA), which is attached to peptidoglycan by a disaccharide linkage unit, and lipoteichoic acid (LTA), which is attached to the plasma membrane by the Glc-DAG anchor. The repat units of both WTA and LTA may further be modified by glycosyl residues and/or D-alanine esters, generating structural variations.

Reactions
* di-trans,poly-cis-Undecaprenyl diphosphate => di-trans,poly-cis-Undecaprenyl phosphate. di-trans,poly-cis-Undecaprenyl diphosphate + H2O <=> di-trans,poly-cis-Undecaprenyl phosphate + Orthophosphate (R05627, EC 3.6.1.27). Catalysed by undecaprenyl-diphosphatase: MUN78_06295.
* UDP-N-acetyl-D-glucosamine + di-trans,poly-cis-Undecaprenyl phosphate => N-Acetyl-alpha-D-glucosaminyl-diphospho-ditrans,octacis-undecaprenol. UDP-N-acetyl-D-glucosamine + di-trans,poly-cis-Undecaprenyl phosphate <=> N-Acetyl-alpha-D-glucosaminyl-diphospho-ditrans,octacis-undecaprenol + UMP (R12859, EC 2.7.8.33). Catalysed by UDP-GlcNAc:undecaprenyl-phosphate/decaprenyl-phosphate GlcNAc-1-phosphate transferase: MUN78_03670, MUN78_10455.
